Phenylalanine, tyrosine and tryptophan biosynthesis in uncultured Gardnerella sp.
Subsystem of 293424.6 (emmamglass/bacterialvaginosis_interactions), a genome-scale metabolic model of uncultured Gardnerella sp.. It holds 14 reactions and 12 genes.
The model file names no subsystems; reactions are grouped by the subsystem or pathway that their identifiers have in BiGG, VMH, KEGG or MetaCyc, so a group may be only a fragment of its pathway.
Identifiers like gva:HMPREF0424_0218 are KEGG genes, often of other species, which seem to stand in for this genome's matching genes.

reaction | equation | compartment | EC | gene rule | PMID
rxn38069_c: Dahpsyn-Rxn.N | Phosphoenolpyruvate + D-Erythrose4-phosphate + H2O => Phosphate + DAHP | cytosol | 2.5.1.54, 4.1.2.15 | gva:HMPREF0424_0218 | -
rxn32559_c: 3-Dehydroquinate-Synthase-Rxn.D | DAHP => 5-Dehydroquinate + Phosphate | cytosol | 4.2.3.4 | gva:HMPREF0424_0380 | -
rxn30580_c: 3-DEHYDROQUINATE-DEHYDRATASE-RXN | 5-Dehydroquinate <=> H2O + 3-Dehydroshikimate | cytosol | 4.2.1.10 | gva:HMPREF0424_0381 | -
rxn27110_c: Shikimate 5-Dehydrogenase | Shikimate + NADP <=> 3-Dehydroshikimate + NADPH + H+ | cytosol | 1.1.1.25, 1.1.1.282 | gva:HMPREF0424_0911 | -
rxn38710_c: ATP:shikimate 3-phosphotransferase | ATP + Shikimate <=> 3-phosphoshikimate + ADP + H+ | cytosol | 2.7.1.71 | gva:HMPREF0424_0380 | -
rxn33166_c: 3-Phosphoshikimate 1-Carboxyvinyltransferase | Phosphoenolpyruvate + 3-phosphoshikimate => Phosphate + 5-O--1-Carboxyvinyl-3-phosphoshikimate | cytosol | 2.5.1.19 | gva:HMPREF0424_0622 | -
rxn32460_c: Chorismate Synthase | 5-O--1-Carboxyvinyl-3-phosphoshikimate => Phosphate + Chorismate | cytosol | 4.2.3.5 | gva:HMPREF0424_0379 | -
rxn33299_c: Chorismate Mutase | Chorismate => Prephenate | cytosol | 5.4.99.5 | gva:HMPREF0424_0113 | -
rxn33346_c: Prephenate Dehydratase | H+ + Prephenate => H2O + CO2 + Phenylpyruvate | cytosol | 4.2.1.51, 4.2.1.91 | vow:A9237_17550 or bbay:A4V04_08065 or vbr:A6E01_16510 | -
rxn33078_c: Prephenate Dehydrogenase | NAD + Prephenate => NADH + CO2 + p-hydroxyphenylpyruvate | cytosol | 1.3.1.12 | gva:HMPREF0424_0483 | -
rxn19253_c: L-Arogenate hydro-lyase (decarboxylating) | Pretyrosine + H+ => H2O + CO2 + L-Phenylalanine | cytosol | 4.2.1.51, 4.2.1.91 | vow:A9237_17550 or bbay:A4V04_08065 or vbr:A6E01_16510 | -
rxn38274_c: ANPRT | Anthranilate + PRPP => N-5-phosphoribosyl-anthranilate + PPi + H+ | cytosol | 2.4.2.18 | daa:AKL17_1428 | -
rxn02508_c: N-(5-Phospho-beta-D-ribosyl)anthranilate ketol-isomerase | N-5-phosphoribosyl-anthranilate <=> 1-(2-carboxyphenylamino)-1-deoxyribulose 5-phosphate | cytosol | 5.3.1.24 | - | -
rxn02507_c: 1-(2-Carboxyphenylamino)-1-Deoxy-D-Ribulose-5-Phosphate Carboxy-Lyase(Cyclizing) | 1-(2-carboxyphenylamino)-1-deoxyribulose 5-phosphate + H+ => H2O + CO2 + Indoleglycerol phosphate | cytosol | 4.1.1.48 | - | -

Genes: gva:HMPREF0424_0218, gva:HMPREF0424_0911, gva:HMPREF0424_0113, gva:HMPREF0424_0380, gva:HMPREF0424_0381, vow:A9237_17550, bbay:A4V04_08065, vbr:A6E01_16510, daa:AKL17_1428, gva:HMPREF0424_0379, gva:HMPREF0424_0483, gva:HMPREF0424_0622